# opiate withdrawal syndrome

Organism: Mus musculus
Source: Rat Genome Database disease ontology annotations
Evidence codes: ISO sequence orthology

This disorder is defined by signs and symptoms related to abrupt or gradual stoppage of opiate use. The signs and symptoms include strong cravings, sweating, nausea, vomiting, irritation, anxiety, muscle pain, dilated pupils and insomnia.

Genes annotated directly (9):
- Grin1 (glutamate receptor, ionotropic, NMDA1 (zeta 1)): treatment, ISO PMID:23242725
- Ntrk2 (neurotrophic tyrosine kinase, receptor, type 2): treatment, ISO PMID:24899712
- Ngf (nerve growth factor): ISO PMID:8727238
- Tph2 (tryptophan hydroxylase 2): treatment, ISO PMID:30059533
- Tnf (tumor necrosis factor): treatment, ISO PMID:37112606
- Il6 (interleukin 6): treatment, ISO PMID:37112606
- Grin2b (glutamate receptor, ionotropic, NMDA2B (epsilon 2)): treatment, ISO PMID:23242725
- Grin2a (glutamate receptor, ionotropic, NMDA2A (epsilon 1)): treatment, ISO PMID:23242725
- Avp (arginine vasopressin): ISO PMID:17443128

Further genes annotated to more specific terms (23):
- Arc (activity regulated cytoskeletal-associated protein)
- Bad (BCL2-associated agonist of cell death)
- Bdnf (brain derived neurotrophic factor)
- Cartpt (CART prepropeptide)
- Creb1 (cAMP responsive element binding protein 1)
- Dbi (diazepam binding inhibitor)
- Egr1 (early growth response 1)
- Fos (Fos proto-oncogene, AP-1 transcription factor subunit)
- Fyn (Fyn proto-oncogene, Src family tyrosine kinase)
- Galr1 (galanin receptor 1)
- Gdnf (glial cell line derived neurotrophic factor)
- Gfra1 (glial cell line derived neurotrophic factor family receptor alpha 1)
- Gria1 (glutamate receptor, ionotropic, AMPA1 (alpha 1))
- Nr3c2 (nuclear receptor subfamily 3, group C, member 2)
- Oprd1 (opioid receptor, delta 1)
- Oprk1 (opioid receptor, kappa 1)
- Oprm1 (opioid receptor, mu 1)
- Per2 (period circadian clock 2)
- Pnoc (prepronociceptin)
- Pomc (pro-opiomelanocortin-alpha)
- Slc1a2 (solute carrier family 1 (glial high affinity glutamate transporter), member 2)
- Src (src proto-oncogene, non-receptor tyrosine kinase)
- Trpv1 (transient receptor potential cation channel, subfamily V, member 1)

Identifier: DOID:9004965
Synonyms: narcotic withdrawal syndrome; opiate withdrawal disorder; opioid withdrawal syndrome
Parent terms: is a withdrawal disorder; is a Narcotic-Related Disorders
Child terms with annotated genes: morphine withdrawal syndrome (25)
